# RNA polymerase - Pectobacterium parvum
KEGG pathway ppav03020
Organism: Pectobacterium parvum (Prokaryotes > Bacteria > Enterobacteria > Pectobacterium)
Derived from the reference map by orthology, which does not show that the pathway is active here.
Class: Genetic Information Processing > Transcription

Genes:
  rpoB (LOZ86_01985): DNA-directed RNA polymerase subunit beta [K03043; EC 2.7.7.6]
  rpoC (LOZ86_01990): DNA-directed RNA polymerase subunit beta' [K03046; EC 2.7.7.6]
  rpoA (LOZ86_03370): DNA-directed RNA polymerase subunit alpha [K03040; EC 2.7.7.6]
  rpoZ (LOZ86_00920): DNA-directed RNA polymerase subunit omega [K03060; EC 2.7.7.6]
